Pathway: One carbon pool by folate - Nocardia sputorum
KEGG pathway nspu00670
Organism: Nocardia sputorum (Prokaryotes > Bacteria > Actinomycetota > Nocardia)
The steps and any description are KEGG's general ones. This genome's genes are matched to them by orthology.
Class: Metabolism > Metabolism of cofactors and vitamins

## Methionine degradation (module M00035, complete in this genome)
Step 1: L-Methionine => S-Adenosyl-L-methionine. Orthophosphate + Diphosphate + S-Adenosyl-L-methionine <=> ATP + L-Methionine + H2O (R00177, EC 2.5.1.6). Catalysed by S-adenosylmethionine synthetase: metK (IFM12276_19780).
Step 2: S-Adenosyl-L-methionine => S-Adenosyl-L-homocysteine. S-Adenosyl-L-methionine + DNA cytosine <=> S-Adenosyl-L-homocysteine + 5-Methylcytosine in DNA (R04858, EC 2.1.1.37). Catalysed by DNA (cytosine-5)-methyltransferase 1: ydiP (IFM12276_66280).
Step 3: S-Adenosyl-L-homocysteine => L-Homocysteine. S-Adenosyl-L-homocysteine + H2O <=> Adenosine + L-Homocysteine (R00192, EC 3.13.2.1). Catalysed by adenosylhomocysteinase: ahcY (IFM12276_09430).
Step 4: L-Serine + L-Homocysteine => L-Cystathionine. L-Serine + L-Homocysteine <=> L-Cystathionine + H2O (R01290, EC 4.2.1.22). Catalysed by cystathionine beta-synthase: IFM12276_06520, IFM12276_06820.

## C1-unit interconversion, prokaryotes (module M00140, partly present)
Step 1: Tetrahydrofolate <=> 5,10-Methylenetetrahydrofolate. 5,10-Methylenetetrahydrofolate + Glycine + H2O <=> Tetrahydrofolate + L-Serine (R00945, EC 2.1.2.1). Catalysed by glycine hydroxymethyltransferase: glyA (IFM12276_07050).
Step 2: 5,10-Methylenetetrahydrofolate <=> 5,10-Methenyltetrahydrofolate. 5,10-Methylenetetrahydrofolate + NADP+ <=> 5,10-Methenyltetrahydrofolate + NADPH (R01220, EC 1.5.1.5). Catalysed by methylenetetrahydrofolate dehydrogenase (NADP+) / methenyltetrahydrofolate cyclohydrolase: folD (IFM12276_21860).
Step 3: 5,10-Methenyltetrahydrofolate <=> 10-Formyltetrahydrofolate. 5,10-Methenyltetrahydrofolate + H2O <=> 10-Formyltetrahydrofolate + H+ (R01655, EC 3.5.4.9). Catalysed by methylenetetrahydrofolate dehydrogenase (NADP+) / methenyltetrahydrofolate cyclohydrolase: folD; methenyltetrahydrofolate cyclohydrolase: IFM12276_21920.
Step 4: 10-Formyltetrahydrofolate <=> Tetrahydrofolate. Reaction R00943. No gene is listed for this step.

## Further reactions
5-Methyltetrahydrofolate <=> Tetrahydrofolate. 5-Methyltetrahydrofolate + L-Homocysteine <=> Tetrahydrofolate + L-Methionine (R00946, EC 2.1.1.13). Catalysed by 5-methyltetrahydrofolate--homocysteine methyltransferase: metH (IFM12276_22440).
Tetrahydrofolate <=> 5,10-Methylenetetrahydrofolate. [Protein]-S8-aminomethyldihydrolipoyllysine + Tetrahydrofolate <=> Dihydrolipoylprotein + 5,10-Methylenetetrahydrofolate + Ammonia (R04125, EC 2.1.2.10). Catalysed by glycine cleavage system T protein (aminomethyltransferase): gcvT (IFM12276_45250).
5,10-Methylenetetrahydrofolate <=> Dihydrofolate. dUMP + 5,10-Methylenetetrahydrofolate <=> Dihydrofolate + dTMP (R02101, EC 2.1.1.45). Catalysed by thymidylate synthase: thyA (IFM12276_05140).
Dihydrofolate <=> Tetrahydrofolate. Tetrahydrofolate + NAD+ <=> Dihydrofolate + NADH + H+ (R00936, EC 1.5.1.3). Catalysed by dihydrofolate reductase: folA (IFM12276_05130).
Dihydrofolate <=> Tetrahydrofolate. Tetrahydrofolate + NADP+ <=> Dihydrofolate + NADPH + H+ (R00939, EC 1.5.1.3). Catalysed by dihydrofolate reductase: folA.
5,10-Methylenetetrahydrofolate => 5-Methyltetrahydrofolate. 5-Methyltetrahydrofolate + NAD+ <=> 5,10-Methylenetetrahydrofolate + NADH + H+ (R07168, EC 1.5.1.54). Catalysed by methylenetetrahydrofolate reductase (NADH): IFM12276_44710.
5,10-Methenyltetrahydrofolate => Folinic acid. Folinic acid <=> 5,10-Methenyltetrahydrofolate + H2O (R02300, EC 2.1.2.10). Catalysed by glycine cleavage system T protein (aminomethyltransferase): gcvT.
Folinic acid => 5,10-Methenyltetrahydrofolate. ATP + Folinic acid + H+ <=> ADP + Orthophosphate + 5,10-Methenyltetrahydrofolate (R02301, EC 6.3.3.2). Catalysed by 5-formyltetrahydrofolate cyclo-ligase: IFM12276_05760.
5,10-Methenyltetrahydrofolate => Tetrahydrofolate. 5'-Phosphoribosylglycinamide + 5,10-Methenyltetrahydrofolate + H2O <=> 5'-Phosphoribosyl-N-formylglycinamide + Tetrahydrofolate (R04326, EC 2.1.2.2). Catalysed by phosphoribosylglycinamide formyltransferase 1: purN (IFM12276_05490).
10-Formyltetrahydrofolate => Tetrahydrofolate. 10-Formyltetrahydrofolate + H2O <=> Formate + Tetrahydrofolate (R00944, EC 3.5.1.10). Catalysed by formyltetrahydrofolate deformylase: purU (IFM12276_57850).
10-Formyltetrahydrofolate <=> Tetrahydrofolate. 10-Formyltetrahydrofolate + 5'-Phosphoribosylglycinamide <=> Tetrahydrofolate + 5'-Phosphoribosyl-N-formylglycinamide (R04325, EC 2.1.2.2). Catalysed by phosphoribosylglycinamide formyltransferase 1: purN.
10-Formyltetrahydrofolate <=> Tetrahydrofolate. 10-Formyltetrahydrofolate + 1-(5'-Phosphoribosyl)-5-amino-4-imidazolecarboxamide <=> Tetrahydrofolate + 1-(5'-Phosphoribosyl)-5-formamido-4-imidazolecarboxamide (R04560, EC 2.1.2.3). Catalysed by phosphoribosylaminoimidazolecarboxamide formyltransferase / IMP cyclohydrolase: purH (IFM12276_05500).
L-Homocysteine => L-Methionine. S-Methyl-L-methionine + L-Homocysteine <=> 2 L-Methionine (R11063, EC 2.1.1.10). Catalysed by homocysteine S-methyltransferase: mmuM (IFM12276_51260).
Folate => Tetrahydrofolate. Tetrahydrofolate + 2 NAD+ <=> Folate + 2 NADH + 2 H+ (R00937, EC 1.5.1.3). Catalysed by dihydrofolate reductase: folA.
Folate => Tetrahydrofolate. Tetrahydrofolate + 2 NADP+ <=> Folate + 2 NADPH + 2 H+ (R00940, EC 1.5.1.3). Catalysed by dihydrofolate reductase: folA.
Folate <=> Dihydrofolate. Dihydrofolate + NAD+ <=> Folate + NADH + H+ (R02235, EC 1.5.1.3). Catalysed by dihydrofolate reductase: folA.
Folate <=> Dihydrofolate. Dihydrofolate + NADP+ <=> Folate + NADPH + H+ (R02236, EC 1.5.1.3). Catalysed by dihydrofolate reductase: folA.

## Other genes on the map
gcvP (IFM12276_37160): putative glycine dehydrogenase (decarboxylating) [K00281; EC 1.4.4.2]
IFM12276_29780: dihydrolipoyl dehydrogenase [K00382; EC 1.8.1.4]
IFM12276_58840: dihydrolipoyl dehydrogenase [K00382; EC 1.8.1.4]
gcvH_1 (IFM12276_10260): glycine cleavage system H protein [K02437]
gcvH_2 (IFM12276_37220): glycine cleavage system H protein [K02437]

## Modules complete in this genome
Tetrahydrofolate biosynthesis, GTP => THF (M00126)
Methionine degradation (M00035)
Glycine cleavage system (M00621)
